Organism: Camphora micrantha. Proteins placed by automatic annotation (unreviewed entries).

Sub-pathway: trans-cinnamate from L-phenylalanine
Step 1 of 1: phenylalanine ammonia-lyase (EC 4.3.1.24); phenylalanine/tyrosine ammonia-lyase (EC 4.3.1.25). Genes: CKAN_01274900 (A0A3S3MPV4), CKAN_00809200 (A0A3S4NNG3), CKAN_02211300 (A0A443PQ21), CKAN_02604300 (A0A443Q0W9)
  L-phenylalanine = (E)-cinnamate + NH4(+) [RHEA:21384]

Pathway: trans-cinnamate biosynthesis (phenylpropanoid metabolism) in Camphora micrantha.
